D-ribose degradation in Mycobacterium celatum

Class: Carbohydrate metabolism. Proteins placed by automatic annotation (unreviewed entries).

Sub-pathway: D-ribose 5-phosphate from beta-D-ribopyranose
Step 2 of 2: ribokinase (EC 2.7.1.15). Genes: rbsK (AWB95_10280, A0A1X1RRG0)
  D-ribose + ATP = D-ribose 5-phosphate + ADP + H(+) [RHEA:13697]
